Bile acid biosynthesis in Aythya fuligula

Class: Lipid metabolism. Proteins placed by automatic annotation (unreviewed entries).

Member: cholesterol 7alpha-monooxygenase (EC 1.14.14.23). Genes: LOC116486602 (A0A6J3CNB0)
  cholesterol + reduced [NADPH--hemoprotein reductase] + O2 = 7alpha-hydroxycholesterol + oxidized [NADPH--hemoprotein reductase] + H2O + H(+) [RHEA:21812]
